MapMan bin: RNA processing > organelle machinery > pre-mRNA splicing > mitochondrial RNA splicing > splicing factor (RUG3)
Species: Triticum dicoccoides
Database: MapMan bin assignment (PLAZA 5.0)
Identifier: 16.11.4.2.2
Parent bin: RNA processing > organelle machinery > pre-mRNA splicing > mitochondrial RNA splicing

Genes assigned to this bin (2):
- TRIDC5AG053240
- TRIDC5BG057300
